One subsystem of EMBL GEMs Bizionia argentinensis JUB59, a genome-scale metabolic model of Bizionia argentinensis JUB59: 16 reactions and 18 genes.
The model file names no subsystems; reactions are grouped by the subsystem or pathway that their identifiers have in BiGG, VMH, KEGG or MetaCyc, so a group may be only a fragment of its pathway.

reaction | equation | compartment | EC | gene rule | PMID
Alcohol dehydrogenase (ethanol, NADP) | Ethanol + Nicotinamide adenine dinucleotide phosphate <=> Acetaldehyde + H+ + Nicotinamide adenine dinucleotide phosphate - reduced | cytosol | 1.1.1.1, 1.1.1.184, 1.1.1.2 | WP_008634797.1 | -
Enolase | D-Glycerate 2-phosphate <=> H2O + Phosphoenolpyruvate | cytosol | 4.2.1.11 | WP_008635873.1 | -
Pyruvate kinase | ADP + H+ + Phosphoenolpyruvate => ATP + Pyruvate | cytosol | 2.7.1.40 | WP_008637729.1 or WP_008637813.1 | -
PEPCK re | GTP + Oxaloacetate => CO2 + GDP + Phosphoenolpyruvate | cytosol | 4.1.1.32 | WP_008639440.1 | -
Glucose-6-phosphate isomerase | D-Glucose 6-phosphate <=> D-Fructose 6-phosphate | cytosol | 5.3.1.9 | WP_008639719.1 | -
Phosphofructokinase | ATP + D-Fructose 6-phosphate => ADP + D-Fructose 1,6-bisphosphate + H+ | cytosol | 2.7.1.11 | WP_008634552.1 | -
Fructose-bisphosphate aldolase | D-Fructose 1,6-bisphosphate <=> Dihydroxyacetone phosphate + Glyceraldehyde 3-phosphate | cytosol | 4.1.2.13 | WP_008636045.1 | -
Triose-phosphate isomerase | Dihydroxyacetone phosphate <=> Glyceraldehyde 3-phosphate | cytosol | 5.3.1.1 | WP_008636929.1 or WP_008637815.1 | -
Glyceraldehyde-3-phosphate dehydrogenase | Glyceraldehyde 3-phosphate + Nicotinamide adenine dinucleotide + Phosphate <=> 3-Phospho-D-glyceroyl phosphate + H+ + Nicotinamide adenine dinucleotide - reduced | cytosol | 1.2.1.59 | WP_008636020.1 or WP_008639211.1 or WP_040287857.1 | -
Glyceraldehyde-3-phosphate dehydrogenase (NAD(P)+) (phosphorylating) | 3-Phospho-D-glyceroyl phosphate + H+ + Nicotinamide adenine dinucleotide phosphate - reduced => Glyceraldehyde 3-phosphate + Nicotinamide adenine dinucleotide phosphate + Phosphate | cytosol | 1.2.1.59 | WP_008636020.1 | -
Phosphoglycerate kinase | 3-Phospho-D-glycerate + ATP <=> 3-Phospho-D-glyceroyl phosphate + ADP | cytosol | 2.7.2.3 | WP_008637815.1 | -
Fructose-bisphosphatase | D-Fructose 1,6-bisphosphate + H2O => D-Fructose 6-phosphate + Phosphate | cytosol | 3.1.3.11 | WP_008636570.1 | -
Phosphoglycerate mutase | D-Glycerate 2-phosphate <=> 3-Phospho-D-glycerate | cytosol | 5.4.2.12 | WP_008635380.1 or WP_040288024.1 | -
Glycogen phosphorylase | Glycogen + Phosphate => D-Glucose 1-phosphate | cytosol | - | - | -
Glucose-1-phosphate adenylyltransferase | ATP + D-Glucose 1-phosphate + H+ => ADPglucose + Diphosphate | cytosol | 2.7.7.27 | - | -
Glycogen synthase (ADPGlc) | ADPglucose => ADP + Glycogen + H+ | cytosol | 2.4.1.21 | WP_008634538.1 or WP_008639720.1 | -

Genes: WP_008634797.1, WP_008635873.1, WP_008636045.1, WP_008636570.1, WP_008636020.1, WP_008639211.1, WP_040287857.1, WP_008634538.1, WP_008639720.1, WP_008639440.1, WP_008634552.1, WP_008639719.1, WP_008637815.1, WP_008635380.1, WP_040288024.1, WP_008637729.1, WP_008637813.1, WP_008636929.1

Subsystem: Glycolysis / Gluconeogenesis